# Coenzyme metabolism > prenylquinone biosynthesis

Organism: Cucumis sativus
Source: MapMan bin assignment (MapMan store resource 536)

Coenzyme metabolism > prenylquinone biosynthesis > 4-hydroxybenzoate biosynthesis (7):
- csav3_1g031500
- csav3_2g007940
- csav3_2g036090
- csav3_3g032630
- csav3_7g031600
- csav3_7g031610
- csav3_7g031620

Coenzyme metabolism > prenylquinone biosynthesis > solanesyl diphosphate synthase activities (2):
csav3_4g007960, csav3_6g051980

Coenzyme metabolism > prenylquinone biosynthesis > ubiquinone biosynthesis (7):
csav3_1g012970, csav3_1g041220, csav3_3g031430, csav3_4g006210, csav3_5g036980, csav3_6g015650, csav3_6g033760

Coenzyme metabolism > prenylquinone biosynthesis > plastoquinone biosynthesis (4):
- csav3_2g013820
- csav3_2g031460
- csav3_3g038460
- csav3_3g038470

Identifier: 7.8
Parent bin: Coenzyme metabolism
Child terms with annotated genes: Coenzyme metabolism > prenylquinone biosynthesis > 4-hydroxybenzoate biosynthesis (7); Coenzyme metabolism > prenylquinone biosynthesis > solanesyl diphosphate synthase activities (2); Coenzyme metabolism > prenylquinone biosynthesis > ubiquinone biosynthesis (7); Coenzyme metabolism > prenylquinone biosynthesis > plastoquinone biosynthesis (4)
